Organism: Salinicoccus kekensis. Proteins placed by automatic annotation (unreviewed entries).

Member: transketolase (EC 2.2.1.1). Genes: SAMN05878391_0312 (A0A285U9Q0)
  D-sedoheptulose 7-phosphate + D-glyceraldehyde 3-phosphate = aldehydo-D-ribose 5-phosphate + D-xylulose 5-phosphate [RHEA:10508]
Member: 1-deoxy-D-xylulose-5-phosphate synthase (EC 2.2.1.7). Genes: dxs (SAMN05878391_0523, A0A285UBG4)
  D-glyceraldehyde 3-phosphate + pyruvate + H(+) = 1-deoxy-D-xylulose 5-phosphate + CO2 [RHEA:12605]

Pathway: Calvin cycle (carbohydrate biosynthesis) in Salinicoccus kekensis.
